Organism: Photorhabdus temperata J3. Proteins placed by automatic annotation (unreviewed entries).

Member: enoyl-[acyl-carrier-protein] reductase (NADH) (EC 1.3.1.9). Genes: O185_18685 (U7QUR4)
  a 2,3-saturated acyl-[ACP] + NAD(+) = a (2E)-enoyl-[ACP] + NADH + H(+) [RHEA:10240]
Member: beta-ketoacyl-[acyl-carrier-protein] synthase III (EC 2.3.1.180). Genes: fabH (O185_13900, U7QWZ1)
  malonyl-[ACP] + acetyl-CoA + H(+) = 3-oxobutanoyl-[ACP] + CO2 + CoA [RHEA:12080]
Member: 3-hydroxyacyl-[acyl-carrier-protein] dehydratase (EC 4.2.1.59); trans-2-decenoyl-[acyl-carrier-protein] isomerase (EC 5.3.3.14). Genes: fabA (O185_10465, U7R0Z0)
  a (3R)-hydroxyacyl-[ACP] = a (2E)-enoyl-[ACP] + H2O [RHEA:13097]
  (3R)-hydroxydecanoyl-[ACP] = (2E)-decenoyl-[ACP] + H2O [RHEA:41860]
  (2E)-decenoyl-[ACP] = (3Z)-decenoyl-[ACP] [RHEA:23568]
Member: beta-ketoacyl-[acyl-carrier-protein] synthase I (EC 2.3.1.41). Genes: O185_16045 (U7QYH3)
  a fatty acyl-[ACP] + malonyl-[ACP] + H(+) = a 3-oxoacyl-[ACP] + holo-[ACP] + CO2 [RHEA:22836]
  (3Z)-decenoyl-[ACP] + malonyl-[ACP] + H(+) = 3-oxo-(5Z)-dodecenoyl-[ACP] + holo-[ACP] + CO2 [RHEA:54940]
Member: beta-ketoacyl-[acyl-carrier-protein] synthase I (EC 2.3.1.41); beta-ketoacyl-[acyl-carrier-protein] synthase II (EC 2.3.1.179). Genes: O185_22615 (U7QWI4)
  a fatty acyl-[ACP] + malonyl-[ACP] + H(+) = a 3-oxoacyl-[ACP] + holo-[ACP] + CO2 [RHEA:22836]
  (9Z)-hexadecenoyl-[ACP] + malonyl-[ACP] + H(+) = 3-oxo-(11Z)-octadecenoyl-[ACP] + holo-[ACP] + CO2 [RHEA:55040]
Member: [acyl-carrier-protein] S-malonyltransferase (EC 2.3.1.39). Genes: O185_13895 (U7QXP1)
  holo-[ACP] + malonyl-CoA = malonyl-[ACP] + CoA [RHEA:41792]
Other members. Genes: acpP (O185_22610, U7QUP9), O185_18830 (U7QWG0), O185_12800 (U7QXB8), acpP (O185_16420, U7QY66), O185_17315 (U7QZB1), O185_12805 (U7R017), O185_13055 (U7R235), O185_04995 (U7R3A8), O185_06015 (U7R419), O185_00110 (U7R609), O185_02340 (U7R798)

Pathway: fatty acid biosynthesis (lipid metabolism) in Photorhabdus temperata J3.
